CTP biosynthesis via de novo pathway in Halostagnicola larsenii XH-48

Class: Pyrimidine metabolism. Proteins placed by automatic annotation (unreviewed entries).

Sub-pathway: UDP from UMP (UMPK route)
Step 1 of 1: UMP kinase (EC 2.7.4.22). Genes: pyrH (HALLA_17830, W0JT34)
  UMP + ATP = UDP + ADP [RHEA:24400]

Sub-pathway: CTP from UDP
Step 2 of 2: CTP synthase (glutamine hydrolyzing) (EC 6.3.4.2). Genes: pyrG (HALLA_08760, W0JPN5)
  UTP + L-glutamine + ATP + H2O = CTP + L-glutamate + ADP + phosphate + 2 H(+) [RHEA:26426]
  UTP + NH4(+) + ATP = CTP + ADP + phosphate + 2 H(+) [RHEA:16597]
  L-glutamine + H2O = L-glutamate + NH4(+) [RHEA:15889]
